Organism: Ogataea parapolymorpha DL-1. Proteins placed by automatic annotation (unreviewed entries).

Other members. Genes: HPODL_01379 (W1Q8Z3)

Pathway: L-phenylalanine biosynthesis (amino-acid biosynthesis) in Ogataea parapolymorpha DL-1.
